Beta-alanine betaine biosynthesis

Organism: Eragrostis curvula
Source: Plant Reactome R-ECU-1119528; GO: amino-acid betaine biosynthetic process (GO:0006578)

Inferred computationally, by protein orthology, from the curated rice pathway; names of forms and residue numbers follow that pathway's proteins.

Part of: Amino acid biosynthesis

Steps in order:

1. Beta-alanine methylation
Inputs: AdoMet + b-Ala
Outputs: N-methyl-beta-alanine + AdoHcy
Takes place in: cytosol
Enzyme or catalyst: EJB05_19131, amine N-methyltransferase activity (EC 2.1.1.49)
Where:
  AdoMet = S-adenosyl-L-methionine zwitterion
  b-Ala = beta-alanine zwitterion
  AdoHcy = S-adenosyl-L-homocysteine zwitterion
Follows, from another pathway: Conversion of 3-aminopropionaldehyde to beta-alanine (in Beta-alanine biosynthesis I)
Followed by: step 2

2. N-methyl-beta-alanine methylation
Inputs: N-methyl-beta-alanine + AdoMet
Outputs: N,N-dimethyl-beta-alanine + AdoHcy
Takes place in: cytosol
Followed by: step 3

3. beta-alanine-betaine biosynthesis
Inputs: N,N-dimethyl-beta-alanine + AdoMet
Outputs: beta-alanine betaine + AdoHcy
Takes place in: cytosol

Genes (1): EJB05_19131